Quorum sensing - Erwinia tracheiphila
KEGG pathway etp02024
Organism: Erwinia tracheiphila (Prokaryotes > Bacteria > Enterobacteria > Erwinia)
Projected from a reference pathway through KEGG orthologs, so not all of it need apply to this organism.
Only part of this genome's gene assignments is listed here.
Class: Cellular Processes > Cellular community - prokaryotes

Interactions and regulation (reference wiring, genes placed by orthology)
- Key: -> activation, -| inhibition, => induced expression, =| repressed expression, --- binding, -+- dissociation, ..> indirect effect, -/- lost interaction, ... state change.
- LU633_07195 [glrK] -> glrR (phosphorylation)
- luxS is linked to R-THMF (relation type not given)
- LU633_05720 [expI] is linked to LU633_05725 [expR] via N-(3-Oxohexanoyl)-L-homoserine lactone/N-(3-Oxooctanoyl)homoserine lactone
- LU633_05725 [expR] => LU633_05720 [expI]; LU633_05725 [expR]
- LU633_05725 [expR] =| LU633_05725 [expR]; rcsA
- crp => zur

Genes
- ribA (LU633_12545): GTP cyclohydrolase II [K01497; EC 3.5.4.25]
- aroG (LU633_09105): 3-deoxy-7-phosphoheptulonate synthase AroG [K01626; EC 2.5.1.54]
- LU633_09390: 3-deoxy-7-phosphoheptulonate synthase [K01626; EC 2.5.1.54]
- LU633_14250: 3-deoxy-7-phosphoheptulonate synthase [K01626; EC 2.5.1.54]
- LU633_12315: anthranilate synthase component 1 [K01657; EC 4.1.3.27]
- livG (LU633_23075): branched-chain amino acid transport system ATP-binding protein [K01995]
- livF (LU633_23070): branched-chain amino acid transport system ATP-binding protein [K01996]
- livH (LU633_23085): branched-chain amino acid transport system permease protein [K01997]
- LU633_23080: high-affinity branched-chain amino acid ABC transporter permease LivM [K01998]
- flhC (LU633_11260): flagellar transcriptional activator FlhC [K02402]
- flhD (LU633_11255): flagellar transcriptional activator FlhD [K02403]
- secA (LU633_20905): preprotein translocase subunit SecA [K03070; EC 7.4.2.8]
- secB (LU633_24080): preprotein translocase subunit SecB [K03071]
- secE (LU633_01380): preprotein translocase subunit SecE [K03073]
- secG (LU633_03890): preprotein translocase subunit SecG [K03075]
- secY (LU633_02950): preprotein translocase subunit SecY [K03076]
- ffh (LU633_09355): signal recognition particle protein [K03106; EC 3.6.5.4]
- ftsY (LU633_23115): fused signal recognition particle receptor [K03110]
- yajC (LU633_22550): preprotein translocase subunit YajC [K03210]
- yidC (LU633_25485): YidC/Oxa1 family membrane protein insertase [K03217]
- hfq (LU633_21850): host factor-I protein [K03666]
- luxS (LU633_09340): S-ribosylhomocysteine lyase [K07173; EC 4.4.1.21]
- kdpE (LU633_08905): two-component system, OmpR family, KDP operon response regulator KdpE [K07667]
- LU633_07195: HAMP domain-containing histidine kinase [K07711; EC 2.7.13.3]
- glrR (LU633_07205): two-component system, NtrC family, response regulator GlrR [K07715]
- rcsA (LU633_14775): transcriptional regulator RcsA [K07781]
- LU633_15190: autoinducer binding domain-containing protein [K07782]
- zur (LU633_24525): zinc uptake transcriptional repressor Zur [K09823]
- oppF (LU633_12210): oligopeptide transport system ATP-binding protein [K10823]
- crp (LU633_02705): cAMP-activated global transcriptional regulator CRP [K10914]
- ribD (LU633_22665): bifunctional diaminohydroxyphosphoribosylaminopyrimidine deaminase\/5-amino-6-(5-phosphoribosylamino)uracil reductase RibD [K11752; EC 3.5.4.26, 1.1.1.193]
- LU633_15180: autoinducer synthase [K13061; EC 2.3.1.184]
- oppB (LU633_12195): oligopeptide transport system permease protein [K15581]
- oppC (LU633_12200): oligopeptide transport system permease protein [K15582]
- LU633_05725: LuxR family transcriptional regulator [K19734]
- LU633_05720: acyl-homoserine-lactone synthase [K22956; EC 2.3.1.184]
